L-arabinose degradation via L-ribulose in Solihabitans fulvus

Class: Carbohydrate degradation. Proteins placed by automatic annotation (unreviewed entries).

Sub-pathway: D-xylulose 5-phosphate from L-arabinose (bacterial route)
Step 1 of 3: L-arabinose isomerase (EC 5.3.1.4). Genes: araA (F0L68_36375, A0A5B2WMP4)
  beta-L-arabinopyranose = L-ribulose [RHEA:14821]
Step 2 of 3: ribulokinase (EC 2.7.1.16). Genes: araB (F0L68_36385, A0A5B2WN70)
  L-ribulose + ATP = L-ribulose 5-phosphate + ADP + H(+) [RHEA:22072]
  D-ribulose + ATP = D-ribulose 5-phosphate + ADP + H(+) [RHEA:17601]
